Organism: Nocardia transvalensis. Proteins placed by automatic annotation (unreviewed entries).

Sub-pathway: (R)-pantoate from 3-methyl-2-oxobutanoate
Step 1 of 2: 3-methyl-2-oxobutanoate hydroxymethyltransferase (EC 2.1.2.11). Genes: panB (BJY24_007076, A0A7W9PM59)
  (6R)-5,10-methylene-5,6,7,8-tetrahydrofolate + 3-methyl-2-oxobutanoate + H2O = 2-dehydropantoate + (6S)-5,6,7,8-tetrahydrofolate [RHEA:11824]
Step 2 of 2: 2-dehydropantoate 2-reductase (EC 1.1.1.169). Genes: BJY24_005963 (A0A7W9PJ07), BJY24_005545 (A0A7W9PJ30)
  (R)-pantoate + NADP(+) = 2-dehydropantoate + NADPH + H(+) [RHEA:16233]

Sub-pathway: beta-alanine from L-aspartate
Step 1 of 1: aspartate 1-decarboxylase (EC 4.1.1.11). Genes: panD (BJY24_002210, A0A7W9PCY2)
  L-aspartate + H(+) = beta-alanine + CO2 [RHEA:19497]

Sub-pathway: (R)-pantothenate from (R)-pantoate and beta-alanine
Step 1 of 1: pantoate--beta-alanine ligase (AMP-forming) (EC 6.3.2.1). Genes: panC (BJY24_002211, A0A7W9PC31)
  (R)-pantoate + beta-alanine + ATP = (R)-pantothenate + AMP + diphosphate + H(+) [RHEA:10912]

Pathway: (R)-pantothenate biosynthesis (cofactor biosynthesis) in Nocardia transvalensis.
